Cellulose biosynthesis

Organism: Leersia perrieri
Source: Plant Reactome R-LPE-1119314; GO: cellulose biosynthetic process (GO:0030244)

Inferred computationally, by protein orthology, from the curated rice pathway; names of forms and residue numbers follow that pathway's proteins.

Parent pathway: Carbohydrate metabolism

Steps:

(1) Cellulose synthase (UDP-forming)
UDP-Glc [cytosol] + (1,4-beta-D-glucan) [plant-type cell wall] => UDP [cytosol] + (1,4-beta-D-glucan) [plant-type cell wall]
Catalysed by: cellulose synthase [plasma membrane], cellulose synthase (UDP-forming) activity (EC 2.4.1.12)
Where:
  UDP-Glc = UDP-alpha-D-glucose(2-)
  cellulose synthase = any of LPERR05G04460, LPERR08G09690, LPERR10G15560, LPERR06G13210, LPERR01G26550, LPERR09G07490, LPERR12G12610, LPERR06G00680, LPERR07G06050, LPERR03G32410, LPERR10G09310

Genes (11): LPERR01G26550, LPERR03G32410, LPERR05G04460, LPERR06G00680, LPERR06G13210, LPERR07G06050, LPERR08G09690, LPERR09G07490, LPERR10G09310, LPERR10G15560, LPERR12G12610